Organism: Ovis aries

Receptors in cell-cell communication lists:
ITGAM: listed by ConnectomeDB2025; inferred from the human pair; PMID 12036876, 12736251
ITGAV: listed by ConnectomeDB2025; inferred from the human pair; PMID 11287419, 9446626
ITGB2 (Integrin beta-2): listed by ConnectomeDB2025; inferred from the human pair; PMID 12036876, 12736251
ITGB3: listed by ConnectomeDB2025; inferred from the human pair; PMID 11287419, 9446626
ITGB5: listed by ConnectomeDB2025; inferred from the human pair; PMID 11287419
LRP1: listed by ConnectomeDB2025; inferred from the human pair; PMID 22363611
SDC4: listed by ConnectomeDB2025; inferred from the human pair; PMID 16275757
TLR2 (Toll-like receptor 2): listed by ConnectomeDB2025; inferred from the human pair; PMID 32144270
TLR4: listed by ConnectomeDB2025; inferred from the human pair; PMID 32144270

Ligand: CCN1